Phosphatidylethanolamine biosynthesis in Methylotenera mobilis JLW8

Class: Phospholipid metabolism. Proteins placed by automatic annotation (unreviewed entries).

Sub-pathway: phosphatidylethanolamine from CDP-diacylglycerol
Step 2 of 2: phosphatidylserine decarboxylase (EC 4.1.1.65). Genes: psd (Mmol_0615, C6WUC6)
  a 1,2-diacyl-sn-glycero-3-phospho-L-serine + H(+) = a 1,2-diacyl-sn-glycero-3-phosphoethanolamine + CO2 [RHEA:20828]
